Photosynthesis > photophosphorylation > photosystem I > assembly and maintenance > assembly factor (HCF101)
Chenopodium quinoa, MapMan bin assignment (PLAZA 5.0)

Identifier: 1.1.4.3.1
Parent bin: Photosynthesis > photophosphorylation > photosystem I > assembly and maintenance

Genes assigned to this bin (2):
- AUR62011020
- LOC110729068 (fe-S cluster assembly factor HCF101, chloroplastic-like)
